Lipid A biosynthesis in Zobellia galactanivorans DsiJT

Genome GCF_000973105.1 (Bacteroidota); 9 of 9 orthologous groups present.

- LpxA, Acyl-[acyl carrier protein]--UDP-N-acetylglucosamine O-acyltransferase (COG1043; EC 2.3.1.129): ZOBGAL_RS21295 (WP_013995847.1, 261 aa)
- LpxC, UDP-3-O-acyl-N-acetylglucosamine deacetylase (COG0774; EC 3.5.1.108): ZOBGAL_RS21300 (WP_013995848.1, 461 aa)
- LpxD, UDP-3-O-[3-hydroxymyristoyl] glucosamine N-acyltransferase (COG1044; EC 2.3.1.191): ZOBGAL_RS21285 (WP_013995845.1, 310 aa), ZOBGAL_RS21305 (WP_013995849.1, 349 aa)
- LpxB, Lipid A disaccharide synthetase (COG0763; EC 2.4.1.182): ZOBGAL_RS05590 (WP_013992552.1, 370 aa)
- LpxK, Tetraacyldisaccharide-1-P 4'-kinase (Lipid A 4'-kinase) (COG1663; EC 2.7.1.130): ZOBGAL_RS03345 (WP_013992092.1, 331 aa)
- KdsA, 3-deoxy-D-manno-octulosonic acid (KDO) 8-phosphate synthase (COG2877; EC 2.5.1.55): ZOBGAL_RS12895 (WP_013994070.1, 273 aa)
- KdsB, CMP-2-keto-3-deoxyoctulosonic acid synthetase (COG1212; EC 2.7.7.38): ZOBGAL_RS02230 (WP_013991866.1, 237 aa)
- KdtA, 3-deoxy-D-manno-octulosonic-acid transferase (COG1519; EC 2.4.99.12;EC 2.4.99.13): ZOBGAL_RS10965 (WP_013993676.1, 411 aa)
- LpxP, Palmitoleoyl-ACP: Kdo2-lipid-IV acyltransferase (COG1560; EC 2.3.1.242): ZOBGAL_RS20785 (WP_013995734.1, 295 aa)
